Organism: Enteroscipio rubneri. Proteins placed by automatic annotation (unreviewed entries).

Sub-pathway: (4-hydroxyphenyl)pyruvate from prephenate (NAD(+) route)
Step 1 of 1: prephenate dehydrogenase (EC 1.3.1.12). Genes: C2L71_06160 (A0A2K2UCB0)
  prephenate + NAD(+) = 3-(4-hydroxyphenyl)pyruvate + CO2 + NADH [RHEA:13869]

Pathway: L-tyrosine biosynthesis (amino-acid biosynthesis) in Enteroscipio rubneri.
